Organism: Eubacterium ramulus. Proteins placed by automatic annotation (unreviewed entries).

Sub-pathway: protein N(6)-(lipoyl)lysine from lipoate
Step 1 of 2: lipoate--protein ligase (EC 6.3.1.20). Genes: LG34_00560 (A0A2V1JSY8)
  L-lysyl-[lipoyl-carrier protein] + (R)-lipoate + ATP = N(6)-[(R)-lipoyl]-L-lysyl-[lipoyl-carrier protein] + AMP + diphosphate + H(+) [RHEA:49288]

Pathway: protein lipoylation via exogenous pathway (protein modification) in Eubacterium ramulus.
